EMBL GEMs Clostridium argentinense 89G: Glycine and Serine Metabolism
Organism: Clostridium argentinense 89G
6 reactions and 11 genes.
The model file names no subsystems; reactions are grouped by the subsystem or pathway that their identifiers have in BiGG, VMH, KEGG or MetaCyc, so a group may be only a fragment of its pathway.

reaction | equation | compartment | EC | gene rule | PMID
Phosphoglycerate dehydrogenase | 3-Phospho-D-glycerate + NAD+ -> 3-Phosphohydroxypyruvate + H+ + NADH | cytosol | 1.1.1.95 | WP_039629753.1 or WP_039630958.1 or WP_039634550.1 | -
Phosphoserine transaminase | 3-Phosphohydroxypyruvate + L-Glutamate -> 2-Oxoglutarate + O-Phospho-L-serine | cytosol | 2.6.1.52 | WP_039629751.1 | -
Phosphoserine phosphatase (L-serine) | H2O + O-Phospho-L-serine -> Phosphate + L-Serine | cytosol | 3.1.3.3 | WP_039632443.1 or WP_039635324.1 | -
Glycine hydroxymethyltransferase, reversible | L-Serine + 5,6,7,8-Tetrahydrofolate <-> Glycine + H2O + 5,10-Methylenetetrahydrofolate | cytosol | 2.1.2.1 | WP_039631362.1 | -
Glycine C-acetyltransferase | Acetyl-CoA + Glycine <-> L-2-Amino-3-oxobutanoate + CoA | cytosol | 2.3.1.37 | WP_039635458.1 | -
L-serine deaminase | L-Serine -> Ammonium + Pyruvate | cytosol | 4.3.1.19 | WP_039631064.1 or (WP_039634001.1 and WP_039634003.1) | -

Genes: WP_039631362.1, WP_039635458.1, WP_039629753.1, WP_039630958.1, WP_039634550.1, WP_039629751.1, WP_039632443.1, WP_039635324.1, WP_039631064.1, WP_039634001.1, WP_039634003.1